Valine, leucine and isoleucine degradation - Halomonas alkalicola
KEGG pathway halw00280
Organism: Halomonas alkalicola (Prokaryotes > Bacteria > other Gammaproteobacteria > Halomonas)
Genes are placed on KEGG's reference pathway by orthology. The organism may not use every step.
Only part of this genome's gene assignments is listed here.
Class: Metabolism > Amino acid metabolism

Reactions:
* L-Leucine <=> 4-Methyl-2-oxopentanoate. L-Leucine + 2-Oxoglutarate <=> 4-Methyl-2-oxopentanoate + L-Glutamate (R01090, EC 2.6.1.42). Catalysed by branched-chain amino acid aminotransferase: B6N23_07610.
* 4-Methyl-2-oxopentanoate + Thiamin diphosphate => 3-Methyl-1-hydroxybutyl-ThPP. 4-Methyl-2-oxopentanoate + Thiamin diphosphate <=> 3-Methyl-1-hydroxybutyl-ThPP + CO2 (R07601, EC 1.2.4.4). Catalysed by 2-oxoisovalerate dehydrogenase E1 component: B6N23_15315.
* 3-Methyl-1-hydroxybutyl-ThPP + Enzyme N6-(lipoyl)lysine <=> [Dihydrolipoyllysine-residue (2-methylpropanoyl)transferase] S-(3-methylbutanoyl)dihydrolipoyllysine + Thiamin diphosphate (R07602, EC 1.2.4.4). Catalysed by 2-oxoisovalerate dehydrogenase E1 component: B6N23_15315.
* 3-Methylcrotonyl-CoA => 3-Methylglutaconyl-CoA. ATP + 3-Methylcrotonyl-CoA + HCO3- <=> ADP + Orthophosphate + 3-Methylglutaconyl-CoA (R04138, EC 6.4.1.4). Catalysed by 3-methylcrotonyl-CoA carboxylase alpha subunit: B6N23_02965.
* (S)-3-Hydroxy-3-methylglutaryl-CoA => Acetoacetate. (S)-3-Hydroxy-3-methylglutaryl-CoA <=> Acetyl-CoA + Acetoacetate (R01360, EC 4.1.3.4). Catalysed by hydroxymethylglutaryl-CoA lyase: B6N23_02970.
* 3-Methyl-2-oxobutanoic acid + Thiamin diphosphate => 2-Methyl-1-hydroxypropyl-ThPP. 3-Methyl-2-oxobutanoic acid + Thiamin diphosphate <=> 2-Methyl-1-hydroxypropyl-ThPP + CO2 (R07599, EC 1.2.4.4). Catalysed by 2-oxoisovalerate dehydrogenase E1 component: B6N23_15315.
* 2-Methyl-1-hydroxypropyl-ThPP + Enzyme N6-(lipoyl)lysine <=> [Dihydrolipoyllysine-residue (2-methylpropanoyl)transferase] S-(2-methylpropanoyl)dihydrolipoyllysine + Thiamin diphosphate (R07600, EC 1.2.4.4). Catalysed by 2-oxoisovalerate dehydrogenase E1 component: B6N23_15315.
* (S)-3-Methyl-2-oxopentanoic acid + Thiamin diphosphate => 2-Methyl-1-hydroxybutyl-ThPP. (S)-3-Methyl-2-oxopentanoic acid + Thiamin diphosphate <=> 2-Methyl-1-hydroxybutyl-ThPP + CO2 (R07603, EC 1.2.4.4). Catalysed by 2-oxoisovalerate dehydrogenase E1 component: B6N23_15315.
* Enzyme N6-(lipoyl)lysine + 2-Methyl-1-hydroxybutyl-ThPP => [Dihydrolipoyllysine-residue (2-methylpropanoyl)transferase] S-(2-methylbutanoyl)dihydrolipoyllysine + Thiamin diphosphate. 2-Methyl-1-hydroxybutyl-ThPP + Enzyme N6-(lipoyl)lysine <=> [Dihydrolipoyllysine-residue (2-methylpropanoyl)transferase] S-(2-methylbutanoyl)dihydrolipoyllysine + Thiamin diphosphate (R07604, EC 1.2.4.4). Catalysed by 2-oxoisovalerate dehydrogenase E1 component: B6N23_15315.
* 2-Methylbut-2-enoyl-CoA => (2S,3S)-3-Hydroxy-2-methylbutanoyl-CoA. (2S,3S)-3-Hydroxy-2-methylbutanoyl-CoA <=> 2-Methylbut-2-enoyl-CoA + H2O (R04204, EC 4.2.1.17). Catalysed by 3-hydroxyacyl-CoA dehydrogenase / enoyl-CoA hydratase / 3-hydroxybutyryl-CoA epimerase / enoyl-CoA isomerase: fadB (B6N23_15355).
* (2S,3S)-3-Hydroxy-2-methylbutanoyl-CoA <=> 2-Methylacetoacetyl-CoA. (2S,3S)-3-Hydroxy-2-methylbutanoyl-CoA + NAD+ <=> 2-Methylacetoacetyl-CoA + NADH + H+ (R04203, EC 1.1.1.35). Catalysed by 3-hydroxyacyl-CoA dehydrogenase / enoyl-CoA hydratase / 3-hydroxybutyryl-CoA epimerase / enoyl-CoA isomerase: fadB.
* 2-Methylacetoacetyl-CoA => Propanoyl-CoA + Acetyl-CoA. Propanoyl-CoA + Acetyl-CoA <=> CoA + 2-Methylacetoacetyl-CoA (R00927, EC 2.3.1.16). Catalysed by acetyl-CoA acyltransferase: fadA (B6N23_15360).
* Acetyl-CoA <=> Acetoacetyl-CoA. 2 Acetyl-CoA <=> CoA + Acetoacetyl-CoA (R00238, EC 2.3.1.16, 2.3.1.9). Catalysed by acetyl-CoA C-acetyltransferase: B6N23_06095, B6N23_09100, bktB (B6N23_11005), B6N23_16120; acetyl-CoA acyltransferase: fadA.
* 2-Methylprop-2-enoyl-CoA => (S)-3-Hydroxyisobutyryl-CoA. 2-Methylprop-2-enoyl-CoA + H2O <=> (S)-3-Hydroxyisobutyryl-CoA (R04224, EC 4.2.1.17). Catalysed by 3-hydroxyacyl-CoA dehydrogenase / enoyl-CoA hydratase / 3-hydroxybutyryl-CoA epimerase / enoyl-CoA isomerase: fadB.
* (S)-3-Hydroxyisobutyrate <=> (S)-Methylmalonate semialdehyde. (S)-3-Hydroxyisobutyrate + NAD+ <=> (S)-Methylmalonate semialdehyde + NADH + H+ (R05066, EC 1.1.1.31). Catalysed by 3-hydroxyisobutyrate dehydrogenase: mmsB (B6N23_02485), mmsB (B6N23_08650).
* 3-Methylcrotonyl-CoA <=> 3-Hydroxyisovaleryl-CoA. 3-Hydroxyisovaleryl-CoA <=> 3-Methylcrotonyl-CoA + H2O (R04137, EC 4.2.1.17). Catalysed by 3-hydroxyacyl-CoA dehydrogenase / enoyl-CoA hydratase / 3-hydroxybutyryl-CoA epimerase / enoyl-CoA isomerase: fadB.
* L-Valine <=> 3-Methyl-2-oxobutanoic acid. L-Valine + 2-Oxoglutarate <=> 3-Methyl-2-oxobutanoic acid + L-Glutamate (R01214, EC 2.6.1.42). Catalysed by branched-chain amino acid aminotransferase: B6N23_07610.
* 2-Methyl-3-oxopropanoate => Propanoyl-CoA. 2-Methyl-3-oxopropanoate + CoA + NAD+ <=> Propanoyl-CoA + CO2 + NADH + H+ (R00922, EC 1.2.1.27). Catalysed by malonate-semialdehyde dehydrogenase (acetylating) / methylmalonate-semialdehyde dehydrogenase: B6N23_06035, B6N23_08645.
* L-Isoleucine <=> (S)-3-Methyl-2-oxopentanoic acid. L-Isoleucine + 2-Oxoglutarate <=> (S)-3-Methyl-2-oxopentanoic acid + L-Glutamate (R02199, EC 2.6.1.42). Catalysed by branched-chain amino acid aminotransferase: B6N23_07610.
* L-3-Aminoisobutanoate <=> (S)-Methylmalonate semialdehyde. L-3-Aminoisobutanoate + 2-Oxoglutarate <=> (S)-Methylmalonate semialdehyde + L-Glutamate (R04188, EC 2.6.1.22). Catalysed by 4-aminobutyrate aminotransferase / (S)-3-amino-2-methylpropionate transaminase / 5-aminovalerate transaminase: gabT (B6N23_13305).
